Fructose and mannose metabolism - Treponema pallidum subsp. pallidum Nichols
KEGG pathway tpw00051
Organism: Treponema pallidum subsp. pallidum Nichols (Prokaryotes > Bacteria > Spirochaetota > Treponema)
Genes are placed on KEGG's reference pathway by orthology. The organism may not use every step.
Only part of this genome's gene assignments is listed here.
Class: Metabolism > Carbohydrate metabolism

Reactions
D-Mannose => D-Mannose 6-phosphate. ATP + D-Mannose <=> ADP + D-Mannose 6-phosphate (R01326, EC 2.7.1.1). Catalysed by hexokinase: TPANIC_0505.
D-Fructose => D-Fructose 6-phosphate. ATP + D-Fructose <=> ADP + D-Fructose 6-phosphate (R00760, EC 2.7.1.1). Catalysed by hexokinase: TPANIC_0505.
D-Fructose 6-phosphate => D-Fructose 1,6-bisphosphate. ATP + D-Fructose 6-phosphate <=> ADP + D-Fructose 1,6-bisphosphate (R00756, EC 2.7.1.11). Catalysed by 6-phosphofructokinase 1: pfk (TPANIC_0108).
D-Fructose 6-phosphate <=> D-Fructose 1,6-bisphosphate. Diphosphate + D-Fructose 6-phosphate <=> Orthophosphate + D-Fructose 1,6-bisphosphate (R00764, EC 2.7.1.90). Catalysed by diphosphate-dependent phosphofructokinase: pfp (TPANIC_0542).
D-Fructose 1,6-bisphosphate <=> D-Glyceraldehyde 3-phosphate. D-Fructose 1,6-bisphosphate <=> Glycerone phosphate + D-Glyceraldehyde 3-phosphate (R01068, EC 4.1.2.13). Catalysed by fructose-bisphosphate aldolase, class II: fbaB (TPANIC_0662).
D-Glyceraldehyde 3-phosphate <=> Glycerone phosphate (R01015, EC 5.3.1.1). Catalysed by triosephosphate isomerase (TIM): tpiA (TPANIC_0537).
D-Fructose 1-phosphate <=> Glycerone phosphate + D-Glyceraldehyde (R02568, EC 4.1.2.13). Catalysed by fructose-bisphosphate aldolase, class II: fbaB.
